HAX1: predicted functional interactions
Reactome functional interaction network. Organism: Homo sapiens.

HAX1 has a predicted functional interaction (classifier score) with HTRA2 (0.91), PARL (0.93).